# Protein biosynthesis > organelle machinery > plastidial ribosome > large ribosomal subunit proteome > component psRPL9

Organism: Sorghum bicolor
Source: MapMan bin assignment (PLAZA 5.0)

Genes assigned to this bin (1):
- LOC8056405 (50S ribosomal protein L9, chloroplastic)

Identifier: 17.7.2.1.7
Parent bin: Protein biosynthesis > organelle machinery > plastidial ribosome > large ribosomal subunit proteome
